External stimuli response > light > UV-B light > transcriptional regulator (HY5)
Cardamine hirsuta, MapMan bin assignment (PLAZA 5.0)

Identifier: 26.1.3.2
Parent bin: External stimuli response > light > UV-B light

Genes assigned to this bin (2):
- CARHR092920
- CARHR202000
